Organism: Halolamina sp. CBA1230, genome GCF_002025255.2 (Euryarchaeota); 6 of 10 orthologous groups of one pathway present.

- AcoB, Pyruvate/2-oxoglutarate/acetoin dehydrogenase complex, dehydrogenase (E1) component, beta subunit (COG0022; EC 1.2.4.1): B4589_RS09345 (WP_079234019.1, 328 aa)
  N(6)-[(R)-lipoyl]-L-lysyl-[protein] + pyruvate + H(+) = N(6)-[(R)-S(8)-acetyldihydrolipoyl]-L-lysyl-[protein] + CO2
- AceF, Pyruvate/2-oxoglutarate dehydrogenase complex, dihydrolipoamide acyltransferase (E2) component (COG0508; EC 2.3.1.12): B4589_RS09340 (WP_079234018.1, 505 aa)
  N(6)-[(R)-dihydrolipoyl]-L-lysyl-[protein] + acetyl-CoA = N(6)-[(R)-S(8)-acetyldihydrolipoyl]-L-lysyl-[protein] + CoA
- PorA, Pyruvate:ferredoxin oxidoreductase or related 2-oxoacid:ferredoxin oxidoreductase, alpha subunit (COG0674; EC 1.2.7.1): B4589_RS00250 (WP_079235116.1, 583 aa), B4589_RS01355 (WP_079232569.1, 629 aa)
  2 oxidized [2Fe-2S]-[ferredoxin] + pyruvate + CoA = 2 reduced [2Fe-2S]-[ferredoxin] + acetyl-CoA + CO2 + H(+)
- PorB, Pyruvate:ferredoxin oxidoreductase or related 2-oxoacid:ferredoxin oxidoreductase, beta subunit (COG1013; EC 1.2.7.1): B4589_RS00255 (WP_079235117.1, 287 aa), B4589_RS01360 (WP_079232570.1, 312 aa)
  2 oxidized [2Fe-2S]-[ferredoxin] + pyruvate + CoA = 2 reduced [2Fe-2S]-[ferredoxin] + acetyl-CoA + CO2 + H(+)
- PorG, Pyruvate:ferredoxin oxidoreductase or related 2-oxoacid:ferredoxin oxidoreductase, gamma subunit (COG1014; EC 1.2.7.1): B4589_RS00250 (WP_079235116.1, 583 aa), B4589_RS01355 (WP_079232569.1, 629 aa)
  2 oxidized [2Fe-2S]-[ferredoxin] + pyruvate + CoA = 2 reduced [2Fe-2S]-[ferredoxin] + acetyl-CoA + CO2 + H(+)
- AcoA, TPP-dependent pyruvate or acetoin dehydrogenase subunit alpha (COG1071; EC 1.2.4.1): B4589_RS09350 (WP_079234020.1, 381 aa)
  N(6)-[(R)-lipoyl]-L-lysyl-[protein] + pyruvate + H(+) = N(6)-[(R)-S(8)-acetyldihydrolipoyl]-L-lysyl-[protein] + CO2
Not found in this genome: PorD (COG1144), PflD (COG1882), AceE (COG2609), PDC1 (COG3961)

Pathway or system: Pyruvate oxidation.
